A KEGG organism pathway
Organism: Streptomyces leeuwenhoekii (Prokaryotes > Bacteria > Actinomycetota > Streptomyces)
The steps and any description are KEGG's general ones. This genome's genes are matched to them by orthology.

## Reactions
- alpha-D-Sedoheptulopyranose 7-phosphate => 2-epi-5-epi-Valiolone. alpha-D-Sedoheptulopyranose 7-phosphate <=> 2-epi-5-epi-Valiolone + Orthophosphate (R10937, EC 4.2.3.152). Catalysed by 2-epi-5-epi-valiolone synthase: sle_45870.
- 2-epi-5-epi-Valiolone => 2-epi-5-epi-Valiolone 7-phosphate. ATP + 2-epi-5-epi-Valiolone <=> ADP + 2-epi-5-epi-Valiolone 7-phosphate (R11185, EC 2.7.1.188). Catalysed by 2-epi-5-epi-valiolone 7-kinase: sle_45860.
- 2-epi-5-epi-Valiolone 7-phosphate <=> 5-epi-Valiolone 7-phosphate (R11081, EC 5.1.3.35). Catalysed by 2-epi-5-epi-valiolone 7-phosphate 2-epimerase: sle_45850.
- 5-epi-Valiolone 7-phosphate => 5-epi-Valiolol 7-phosphate. 5-epi-Valiolone 7-phosphate + NADH + H+ <=> 5-epi-Valiolol 7-phosphate + NAD+ (R11243, EC 1.1.1.-). Catalysed by 2-epi-valiolone-7-phosphate 1-reductase: sle_45860.
- Acarbose => Acarbose 7IV-phosphate. ATP + Acarbose <=> ADP + Acarbose 7IV-phosphate (R11184, EC 2.7.1.187). Catalysed by acarbose 7IV-phosphotransferase: sle_62240.
- D-Glucose 1-phosphate => dTDP-glucose. dTTP + D-Glucose 1-phosphate <=> Diphosphate + dTDP-glucose (R02328, EC 2.7.7.24). Catalysed by glucose-1-phosphate thymidylyltransferase: sle_09600.
- dTDP-glucose => dTDP-4-oxo-6-deoxy-D-glucose. dTDP-glucose <=> dTDP-4-oxo-6-deoxy-D-glucose + H2O (R06513, EC 4.2.1.46). Catalysed by dTDP-glucose 4,6-dehydratase: sle_05130, sle_65640, sle_14990, sle_09620.

Name of this pathway: Acarbose and validamycin biosynthesis - Streptomyces leeuwenhoekii
KEGG pathway sle00525
Class: Metabolism > Biosynthesis of other secondary metabolites
